ORGLA07G0211100 targets
Oryza glaberrima, PlantRegMap

Genes with the motif in their promoter (1026):
clpP, EPlOGLG00000000326, EPlOGLG00000000874, EPlOGLG00000000902, EPlOGLG00000000904, EPlOGLG00000000910, EPlOGLG00000000911, EPlOGLG00000000912, EPlOGLG00000000914, EPlOGLG00000000916, EPlOGLG00000000917, EPlOGLG00000000919, EPlOGLG00000000921, EPlOGLG00000000922, EPlOGLG00000000928, EPlOGLG00000000941, EPlOGLG00000001125, EPlOGLG00000001130, EPlOGLG00000001149, EPlOGLG00000001169, EPlOGLG00000001439, EPlOGLG00000001729, EPlOGLG00000001943, EPlOGLG00000001969, EPlOGLG00000002033,
EPlOGLG00000002051, EPlOGLG00000002259, EPlOGLG00000002331, EPlOGLG00000002334, EPlOGLG00000002403, EPlOGLG00000002429, EPlOGLG00000002463, EPlOGLG00000002468, EPlOGLG00000002538, EPlOGLG00000002672, EPlOGLG00000002756, EPlOGLG00000002866, EPlOGLG00000002971, EPlOGLG00000003013, EPlOGLG00000003042, EPlOGLG00000003251, EPlOGLG00000003417, EPlOGLG00000003464, EPlOGLG00000003507, EPlOGLG00000003602, EPlOGLG00000003618, EPlOGLG00000003784, EPlOGLG00000003788, EPlOGLG00000003821, EPlOGLG00000003840,
EPlOGLG00000003841, EPlOGLG00000003872, EPlOGLG00000004058, EPlOGLG00000004252, EPlOGLG00000004345, EPlOGLG00000004501, EPlOGLG00000004511, EPlOGLG00000004533, EPlOGLG00000004617, EPlOGLG00000004625, EPlOGLG00000004639, EPlOGLG00000004649, EPlOGLG00000004734, EPlOGLG00000004789, EPlOGLG00000004791, EPlOGLG00000004801, EPlOGLG00000004933, EPlOGLG00000004947, EPlOGLG00000005029, EPlOGLG00000005069, EPlOGLG00000005135, EPlOGLG00000005156, EPlOGLG00000005232, EPlOGLG00000005312, EPlOGLG00000005465,
EPlOGLG00000005495, EPlOGLG00000005653, EPlOGLG00000005714, EPlOGLG00000005843, EPlOGLG00000005853, EPlOGLG00000005911, EPlOGLG00000005988, EPlOGLG00000006113, EPlOGLG00000006262, EPlOGLG00000006453, EPlOGLG00000006468, EPlOGLG00000006504, EPlOGLG00000006619, EPlOGLG00000006729, EPlOGLG00000006879, EPlOGLG00000007025, EPlOGLG00000007035, EPlOGLG00000007094, EPlOGLG00000007095, EPlOGLG00000007253, EPlOGLG00000007299, EPlOGLG00000007393, EPlOGLG00000007401, EPlOGLG00000007460, EPlOGLG00000007505,
EPlOGLG00000007639, EPlOGLG00000007658, EPlOGLG00000007662, EPlOGLG00000007859, EPlOGLG00000007870, EPlOGLG00000007884, EPlOGLG00000007903, EPlOGLG00000007907, EPlOGLG00000007913, EPlOGLG00000007995, EPlOGLG00000008158, EPlOGLG00000008173, EPlOGLG00000008201, EPlOGLG00000008228, EPlOGLG00000008235, EPlOGLG00000008239, EPlOGLG00000008339, EPlOGLG00000008421, EPlOGLG00000008576, EPlOGLG00000008629, EPlOGLG00000008670, EPlOGLG00000008722, EPlOGLG00000008910, EPlOGLG00000008916, EPlOGLG00000008923,
EPlOGLG00000009012, EPlOGLG00000009042, EPlOGLG00000009097, EPlOGLG00000009106, EPlOGLG00000009202, EPlOGLG00000009252, EPlOGLG00000009307, EPlOGLG00000009335, EPlOGLG00000009465, EPlOGLG00000009483, EPlOGLG00000009492, EPlOGLG00000009521, EPlOGLG00000009582, EPlOGLG00000009640, EPlOGLG00000009997, EPlOGLG00000010196, EPlOGLG00000010266, EPlOGLG00000010306, EPlOGLG00000010323, EPlOGLG00000010415, EPlOGLG00000010433, EPlOGLG00000010568, EPlOGLG00000010582, EPlOGLG00000010738, EPlOGLG00000010796,
EPlOGLG00000010824, EPlOGLG00000010901, EPlOGLG00000010981, EPlOGLG00000010999, EPlOGLG00000011009, EPlOGLG00000011045, EPlOGLG00000011076, EPlOGLG00000011085, EPlOGLG00000011115, EPlOGLG00000011116, EPlOGLG00000011120, EPlOGLG00000011201, EPlOGLG00000011234, EPlOGLG00000011310, EPlOGLG00000011311, EPlOGLG00000011336, EPlOGLG00000011424, EPlOGLG00000011435, EPlOGLG00000011508, EPlOGLG00000011621, EPlOGLG00000011627, EPlOGLG00000011632, EPlOGLG00000011665, EPlOGLG00000011695, EPlOGLG00000011698,
EPlOGLG00000011709, EPlOGLG00000011841, EPlOGLG00000011942, EPlOGLG00000012124, EPlOGLG00000012155, EPlOGLG00000012182, EPlOGLG00000012186, EPlOGLG00000012191, EPlOGLG00000012279, EPlOGLG00000012285, EPlOGLG00000012443, EPlOGLG00000012475, EPlOGLG00000012488, EPlOGLG00000012491, EPlOGLG00000012493, EPlOGLG00000012543, EPlOGLG00000012586, EPlOGLG00000012597, EPlOGLG00000012624, EPlOGLG00000012726, EPlOGLG00000012763, EPlOGLG00000012801, EPlOGLG00000013012, EPlOGLG00000013039, EPlOGLG00000013169,
EPlOGLG00000013208, EPlOGLG00000013238, EPlOGLG00000013244, EPlOGLG00000013405, EPlOGLG00000013645, EPlOGLG00000013715, EPlOGLG00000013753, EPlOGLG00000013754, EPlOGLG00000013783, EPlOGLG00000013784, EPlOGLG00000013811, EPlOGLG00000013897, EPlOGLG00000013900, EPlOGLG00000013905, EPlOGLG00000013938, EPlOGLG00000013969, EPlOGLG00000013970, EPlOGLG00000014293, EPlOGLG00000014403, EPlOGLG00000014469, EPlOGLG00000014511, EPlOGLG00000014540, EPlOGLG00000014589, EPlOGLG00000014649, EPlOGLG00000014658,
EPlOGLG00000014749, EPlOGLG00000014752, EPlOGLG00000014860, EPlOGLG00000014866, EPlOGLG00000014873, EPlOGLG00000014917, EPlOGLG00000014985, EPlOGLG00000014990, EPlOGLG00000015124, EPlOGLG00000015125, EPlOGLG00000015299, EPlOGLG00000015375, EPlOGLG00000015480, EPlOGLG00000015489, EPlOGLG00000015675, EPlOGLG00000015721, EPlOGLG00000015726, EPlOGLG00000015810, EPlOGLG00000016084, EPlOGLG00000016092, EPlOGLG00000016129, EPlOGLG00000016130, EPlOGLG00000016455, EPlOGLG00000016533, EPlOGLG00000016550,
EPlOGLG00000016615, EPlOGLG00000016626, EPlOGLG00000016738, EPlOGLG00000016768, EPlOGLG00000017027, EPlOGLG00000017047, EPlOGLG00000017081, EPlOGLG00000017095, EPlOGLG00000017163, EPlOGLG00000017171, EPlOGLG00000017181, EPlOGLG00000017227, EPlOGLG00000017306, EPlOGLG00000017369, EPlOGLG00000017386, EPlOGLG00000017397, EPlOGLG00000017424, EPlOGLG00000017639, EPlOGLG00000017893, EPlOGLG00000017954, EPlOGLG00000017978, EPlOGLG00000018047, EPlOGLG00000018075, EPlOGLG00000018145, EPlOGLG00000018192,
EPlOGLG00000018201, EPlOGLG00000018315, EPlOGLG00000018328, EPlOGLG00000018336, EPlOGLG00000018356, EPlOGLG00000018753, EPlOGLG00000018778, EPlOGLG00000018785, EPlOGLG00000018883, EPlOGLG00000018927, EPlOGLG00000018951, EPlOGLG00000019066, EPlOGLG00000019142, EPlOGLG00000019201, EPlOGLG00000019231, EPlOGLG00000019234, EPlOGLG00000019325, EPlOGLG00000019326, EPlOGLG00000019404, EPlOGLG00000019418, EPlOGLG00000019481, EPlOGLG00000019538, EPlOGLG00000019548, EPlOGLG00000019608, EPlOGLG00000019695,
EPlOGLG00000019744, EPlOGLG00000019750, EPlOGLG00000019791, EPlOGLG00000019799, EPlOGLG00000019816, EPlOGLG00000019837, EPlOGLG00000019838, EPlOGLG00000020243, EPlOGLG00000020566, EPlOGLG00000020577, EPlOGLG00000020605, EPlOGLG00000020616, EPlOGLG00000020663, EPlOGLG00000020675, EPlOGLG00000020690, EPlOGLG00000020711, EPlOGLG00000020867, EPlOGLG00000021049, EPlOGLG00000021123, EPlOGLG00000021134, EPlOGLG00000021219, EPlOGLG00000021377, EPlOGLG00000021391, EPlOGLG00000021431, EPlOGLG00000021538,
EPlOGLG00000021616, EPlOGLG00000021735, EPlOGLG00000021776, EPlOGLG00000021799, EPlOGLG00000021806, EPlOGLG00000021838, EPlOGLG00000021885, EPlOGLG00000021894, EPlOGLG00000021902, EPlOGLG00000021940, EPlOGLG00000021948, EPlOGLG00000021977, EPlOGLG00000021978, EPlOGLG00000022137, EPlOGLG00000022141, EPlOGLG00000022266, EPlOGLG00000022399, EPlOGLG00000022428, EPlOGLG00000022508, EPlOGLG00000022607, EPlOGLG00000022627, EPlOGLG00000022685, EPlOGLG00000022727, EPlOGLG00000022749, EPlOGLG00000022771,
EPlOGLG00000022808, EPlOGLG00000022903, EPlOGLG00000022951, EPlOGLG00000022972, EPlOGLG00000023077, EPlOGLG00000023101, EPlOGLG00000023194, EPlOGLG00000023213, EPlOGLG00000023415, EPlOGLG00000023437, EPlOGLG00000023458, EPlOGLG00000023504, EPlOGLG00000023514, EPlOGLG00000023516, EPlOGLG00000023707, EPlOGLG00000023727, EPlOGLG00000023729, EPlOGLG00000023762, EPlOGLG00000023849, EPlOGLG00000023948, EPlOGLG00000024101, EPlOGLG00000024102, EPlOGLG00000024118, EPlOGLG00000024129, EPlOGLG00000024421,
EPlOGLG00000024507, EPlOGLG00000024660, EPlOGLG00000024661, EPlOGLG00000024664, EPlOGLG00000024674, EPlOGLG00000024906, EPlOGLG00000025017, EPlOGLG00000025030, EPlOGLG00000025174, EPlOGLG00000025198, EPlOGLG00000025247, EPlOGLG00000025250, EPlOGLG00000025312, EPlOGLG00000025381, EPlOGLG00000025515, EPlOGLG00000025616, EPlOGLG00000025622, EPlOGLG00000025628, EPlOGLG00000025646, EPlOGLG00000025689, EPlOGLG00000025694, EPlOGLG00000025758, EPlOGLG00000025870, EPlOGLG00000026250, EPlOGLG00000026325,
EPlOGLG00000026421, EPlOGLG00000026499, EPlOGLG00000026584, EPlOGLG00000026676, EPlOGLG00000026736, EPlOGLG00000026747, EPlOGLG00000026852, EPlOGLG00000026922, EPlOGLG00000027148, EPlOGLG00000027391, EPlOGLG00000027435, EPlOGLG00000027459, EPlOGLG00000027547, EPlOGLG00000027625, EPlOGLG00000027627, EPlOGLG00000027765, EPlOGLG00000027803, EPlOGLG00000027873, EPlOGLG00000027918, EPlOGLG00000028011, EPlOGLG00000028021, EPlOGLG00000028040, EPlOGLG00000028206, EPlOGLG00000028222, EPlOGLG00000028277,
EPlOGLG00000028323, EPlOGLG00000028354, EPlOGLG00000028385, EPlOGLG00000028388, EPlOGLG00000028474, EPlOGLG00000028496, EPlOGLG00000028552, EPlOGLG00000028602, EPlOGLG00000028619, EPlOGLG00000028730, EPlOGLG00000028868, EPlOGLG00000028904, EPlOGLG00000028948, EPlOGLG00000028956, EPlOGLG00000029017, EPlOGLG00000029064, EPlOGLG00000029109, EPlOGLG00000029110, EPlOGLG00000029186, EPlOGLG00000029202, EPlOGLG00000029265, EPlOGLG00000029444, EPlOGLG00000029486, EPlOGLG00000029666, EPlOGLG00000029724,
EPlOGLG00000029727, EPlOGLG00000029767, EPlOGLG00000029915, EPlOGLG00000030082, EPlOGLG00000030187, EPlOGLG00000030200, EPlOGLG00000030266, EPlOGLG00000030273, EPlOGLG00000030466, EPlOGLG00000030552, EPlOGLG00000030753, EPlOGLG00000030756, EPlOGLG00000030772, EPlOGLG00000030778, EPlOGLG00000030876, EPlOGLG00000030883, EPlOGLG00000030979, EPlOGLG00000030980, EPlOGLG00000030982, EPlOGLG00000030985, EPlOGLG00000031064, EPlOGLG00000031106, EPlOGLG00000031117, EPlOGLG00000031131, EPlOGLG00000031166,
EPlOGLG00000031216, EPlOGLG00000031237, EPlOGLG00000031431, EPlOGLG00000031462, EPlOGLG00000031561, EPlOGLG00000031661, EPlOGLG00000031704, EPlOGLG00000031761, EPlOGLG00000031966, EPlOGLG00000032133, EPlOGLG00000032153, EPlOGLG00000032295, EPlOGLG00000032321, EPlOGLG00000032460, EPlOGLG00000032856, EPlOGLG00000032886, EPlOGLG00000033006, EPlOGLG00000033033, EPlOGLG00000033091, EPlOGLG00000033160, EPlOGLG00000033177, EPlOGLG00000033300, EPlOGLG00000033334, EPlOGLG00000033358, EPlOGLG00000033445,
EPlOGLG00000033449, EPlOGLG00000033502, EPlOGLG00000033533, EPlOGLG00000033552, EPlOGLG00000033734, EPlOGLG00000033838, EPlOGLG00000033872, EPlOGLG00000033907, EPlOGLG00000033946, EPlOGLG00000033980, EPlOGLG00000033998, EPlOGLG00000034023, EPlOGLG00000034153, EPlOGLG00000034164, EPlOGLG00000034185, EPlOGLG00000034236, EPlOGLG00000034300, EPlOGLG00000034341, EPlOGLG00000034364, EPlOGLG00000034377, EPlOGLG00000034422, EPlOGLG00000034431, EPlOGLG00000034481, EPlOGLG00000034542, EPlOGLG00000034548,
EPlOGLG00000034555, EPlOGLG00000034770, EPlOGLG00000034779, EPlOGLG00000034798, EPlOGLG00000034947, EPlOGLG00000034962, EPlOGLG00000035113, EPlOGLG00000035368, EPlOGLG00000035372, EPlOGLG00000035380, EPlOGLG00000035409, EPlOGLG00000035495, EPlOGLG00000035552, EPlOGLG00000035562, EPlOGLG00000035703, EPlOGLG00000035754, EPlOGLG00000035782, EPlOGLG00000035955, EPlOGLG00000036042, EPlOGLG00000036058, EPlOGLG00000036059, EPlOGLG00000036060, EPlOGLG00000036188, EPlOGLG00000036215, EPlOGLG00000036499,
EPlOGLG00000036502, EPlOGLG00000036638, EPlOGLG00000036720, EPlOGLG00000036816, EPlOGLG00000036875, EPlOGLG00000036898, EPlOGLG00000036992, EPlOGLG00000037003, EPlOGLG00000037043, EPlOGLG00000037085, EPlOGLG00000037224, EPlOGLG00000037281, EPlOGLG00000037407, EPlOGLG00000037558, EPlOGLG00000037560, EPlOGLG00000037569, EPlOGLG00000037586, EPlOGLG00000037636, EPlOGLG00000037641, EPlOGLG00000037736, EPlOGLG00000037802, EPlOGLG00000037823, EPlOGLG00000037867, EPlOGLG00000037943, EPlOGLG00000037989,
EPlOGLG00000038005, EPlOGLG00000038080, EPlOGLG00000038191, EPlOGLG00000038252, EPlOGLG00000038326, EPlOGLG00000038379, EPlOGLG00000038393, EPlOGLG00000038584, EPlOGLG00000038668, EPlOGLG00000038753, EPlOGLG00000038791, EPlOGLG00000038887, EPlOGLG00000038944, EPlOGLG00000039025, EPlOGLG00000039044, EPlOGLG00000039207, EPlOGLG00000039397, EPlOGLG00000039403, EPlOGLG00000039539, EPlOGLG00000039662, EPlOGLG00000039751, EPlOGLG00000039756, EPlOGLG00000039758, EPlOGLG00000039832, EPlOGLG00000039837,
EPlOGLG00000039854, EPlOGLG00000039886, EPlOGLG00000039897, EPlOGLG00000039914, EPlOGLG00000040210, EPlOGLG00000040267, EPlOGLG00000040415, EPlOGLG00000040429, EPlOGLG00000040471, EPlOGLG00000040659, EPlOGLG00000040694, EPlOGLG00000040697, EPlOGLG00000040789, EPlOGLG00000041037, ORGLA01G0001600, ORGLA01G0003000, ORGLA01G0015300, ORGLA01G0015700, ORGLA01G0018600, ORGLA01G0033800, ORGLA01G0036200, ORGLA01G0048300, ORGLA01G0050600, ORGLA01G0052900, ORGLA01G0060300,
ORGLA01G0067200, ORGLA01G0071100, ORGLA01G0076500, ORGLA01G0079300, ORGLA01G0081400, ORGLA01G0100300, ORGLA01G0114700, ORGLA01G0118000, ORGLA01G0123800, ORGLA01G0148900, ORGLA01G0150500, ORGLA01G0165700, ORGLA01G0191800, ORGLA01G0203400, ORGLA01G0208400, ORGLA01G0219300, ORGLA01G0221400, ORGLA01G0226300, ORGLA01G0233100, ORGLA01G0249200, ORGLA01G0255400, ORGLA01G0264700, ORGLA01G0279900, ORGLA01G0323300, ORGLA01G0323500,
ORGLA01G0324500, ORGLA01G0326200, ORGLA01G0339000, ORGLA01G0341200, ORGLA01G0342800, ORGLA01G0346100, ORGLA01G0346500, ORGLA01G0351600, ORGLA01G0357200, ORGLA01G0378100, ORGLA01G0379500, ORGLA01G0384900, ORGLA01G0400500, ORGLA01G0400800, ORGLA01G0400900, ORGLA01G0407600, ORGLA02G0011800, ORGLA02G0015500, ORGLA02G0017300, ORGLA02G0022600, ORGLA02G0026200, ORGLA02G0047200, ORGLA02G0048300, ORGLA02G0051100, ORGLA02G0054500,
ORGLA02G0056200, ORGLA02G0065400, ORGLA02G0074000, ORGLA02G0078300, ORGLA02G0090000, ORGLA02G0092000, ORGLA02G0102000, ORGLA02G0115100, ORGLA02G0115900, ORGLA02G0126500, ORGLA02G0137600, ORGLA02G0150300, ORGLA02G0158300, ORGLA02G0171800, ORGLA02G0173100, ORGLA02G0178100, ORGLA02G0179000, ORGLA02G0184500, ORGLA02G0186100, ORGLA02G0211000, ORGLA02G0221500, ORGLA02G0225400, ORGLA02G0226300, ORGLA02G0226900, ORGLA02G0247800,
ORGLA02G0248800, ORGLA02G0260200, ORGLA02G0261900, ORGLA02G0266300, ORGLA02G0270900, ORGLA02G0299500, ORGLA02G0302200, ORGLA02G0304600, ORGLA02G0307400, ORGLA02G0323900, ORGLA02G0324400, ORGLA02G0340500, ORGLA02G0344100, ORGLA02G0352200, ORGLA02G0352900, ORGLA03G0000300, ORGLA03G0004800, ORGLA03G0018100, ORGLA03G0018600, ORGLA03G0055500, ORGLA03G0066400, ORGLA03G0083400, ORGLA03G0100900, ORGLA03G0120500, ORGLA03G0135200,
ORGLA03G0137500, ORGLA03G0150100, ORGLA03G0166500, ORGLA03G0168100, ORGLA03G0179000, ORGLA03G0184800, ORGLA03G0188000, ORGLA03G0193100, ORGLA03G0200400, ORGLA03G0201900, ORGLA03G0205600, ORGLA03G0210800, ORGLA03G0230900, ORGLA03G0232600, ORGLA03G0253400, ORGLA03G0257100, ORGLA03G0259800, ORGLA03G0266300, ORGLA03G0275000, ORGLA03G0275300, ORGLA03G0280600, ORGLA03G0286500, ORGLA03G0307400, ORGLA03G0310300, ORGLA03G0313400,
ORGLA03G0315300, ORGLA03G0316400, ORGLA03G0321200, ORGLA03G0351600, ORGLA03G0387500, ORGLA03G0388900, ORGLA03G0399400, ORGLA03G0399600, ORGLA03G0416100, ORGLA04G0006500, ORGLA04G0008300, ORGLA04G0010200, ORGLA04G0010500, ORGLA04G0015300, ORGLA04G0033100, ORGLA04G0033200, ORGLA04G0044000, ORGLA04G0057300, ORGLA04G0066800, ORGLA04G0073500, ORGLA04G0082100, ORGLA04G0089900, ORGLA04G0101900, ORGLA04G0105700, ORGLA04G0110700,
ORGLA04G0113400, ORGLA04G0116600, ORGLA04G0141500, ORGLA04G0147900, ORGLA04G0161700, ORGLA04G0175500, ORGLA04G0190100, ORGLA04G0198100, ORGLA04G0212200, ORGLA04G0237200, ORGLA04G0244400, ORGLA04G0245500, ORGLA04G0247200, ORGLA04G0250400, ORGLA04G0260000, ORGLA04G0265900, ORGLA04G0273100, ORGLA04G0279700, ORGLA05G0001900, ORGLA05G0010700, ORGLA05G0018100, ORGLA05G0020800, ORGLA05G0037600, ORGLA05G0038900, ORGLA05G0039100,
ORGLA05G0056100, ORGLA05G0069200, ORGLA05G0070700, ORGLA05G0071700, ORGLA05G0077400, ORGLA05G0079900, ORGLA05G0086500, ORGLA05G0094200, ORGLA05G0094800, ORGLA05G0095200, ORGLA05G0096100, ORGLA05G0109000, ORGLA05G0109900, ORGLA05G0111400, ORGLA05G0111500, ORGLA05G0112000, ORGLA05G0114700, ORGLA05G0114800, ORGLA05G0125100, ORGLA05G0136700, ORGLA05G0140800, ORGLA05G0144800, ORGLA05G0151300, ORGLA05G0167000, ORGLA05G0170000,
ORGLA05G0175000, ORGLA05G0184300, ORGLA05G0186800, ORGLA05G0190900, ORGLA05G0202000, ORGLA05G0209000, ORGLA05G0217600, ORGLA05G0223400, ORGLA05G0227000, ORGLA05G0231100, ORGLA05G0234200, ORGLA05G0239900, ORGLA05G0240000, ORGLA05G0247900, ORGLA06G0000500, ORGLA06G0000700, ORGLA06G0005800, ORGLA06G0012500, ORGLA06G0019700, ORGLA06G0048300, ORGLA06G0052600, ORGLA06G0054600, ORGLA06G0056700, ORGLA06G0059000, ORGLA06G0065000,
ORGLA06G0067300, ORGLA06G0083000, ORGLA06G0086200, ORGLA06G0094900, ORGLA06G0097500, ORGLA06G0097800, ORGLA06G0112200, ORGLA06G0112400, ORGLA06G0123400, ORGLA06G0123600, ORGLA06G0159500, ORGLA06G0164100, ORGLA06G0171700, ORGLA06G0171800, ORGLA06G0181600, ORGLA06G0183900, ORGLA06G0184600, ORGLA06G0193500, ORGLA06G0199800, ORGLA06G0216200, ORGLA06G0237300, ORGLA06G0239800, ORGLA06G0245300, ORGLA06G0245400, ORGLA06G0269400,
ORGLA06G0274300, ORGLA06G0276200, ORGLA06G0288000, ORGLA06G0295000, ORGLA06G0298500, ORGLA07G0023800, ORGLA07G0025500, ORGLA07G0031100, ORGLA07G0037900, ORGLA07G0054500, ORGLA07G0062400, ORGLA07G0067100, ORGLA07G0072000, ORGLA07G0080400, ORGLA07G0084800, ORGLA07G0090800, ORGLA07G0091700, ORGLA07G0100200, ORGLA07G0100300, ORGLA07G0123700, ORGLA07G0126100, ORGLA07G0126800, ORGLA07G0127900, ORGLA07G0135600, ORGLA07G0136100,
ORGLA07G0136700, ORGLA07G0153800, ORGLA07G0168200, ORGLA07G0180300, ORGLA07G0189300, ORGLA07G0206000, ORGLA07G0219600, ORGLA07G0222100, ORGLA07G0235500, ORGLA07G0236900, ORGLA07G0246700, ORGLA07G0250300, ORGLA07G0254200, ORGLA08G0006200, ORGLA08G0010400, ORGLA08G0017200, ORGLA08G0025100, ORGLA08G0028400, ORGLA08G0030900, ORGLA08G0034600, ORGLA08G0052200, ORGLA08G0055800, ORGLA08G0063300, ORGLA08G0065200, ORGLA08G0072200,
ORGLA08G0074900, ORGLA08G0091000, ORGLA08G0093200, ORGLA08G0101700, ORGLA08G0143300, ORGLA08G0144300, ORGLA08G0161500, ORGLA08G0167200, ORGLA08G0176300, ORGLA08G0179000, ORGLA08G0205900, ORGLA08G0216800, ORGLA08G0232200, ORGLA09G0010500, ORGLA09G0012500, ORGLA09G0013000, ORGLA09G0018300, ORGLA09G0026100, ORGLA09G0030400, ORGLA09G0052100, ORGLA09G0056200, ORGLA09G0058200, ORGLA09G0058300, ORGLA09G0067900, ORGLA09G0089100,
ORGLA09G0125800, ORGLA09G0131900, ORGLA09G0132600, ORGLA09G0133500, ORGLA09G0135200, ORGLA09G0158000, ORGLA09G0158600, ORGLA09G0174700, ORGLA10G0001600, ORGLA10G0002200, ORGLA10G0002400, ORGLA10G0004400, ORGLA10G0013800, ORGLA10G0017900, ORGLA10G0019600, ORGLA10G0031800, ORGLA10G0064500, ORGLA10G0080400, ORGLA10G0102900, ORGLA10G0103400, ORGLA10G0121300, ORGLA10G0129200, ORGLA10G0141000, ORGLA10G0143000, ORGLA10G0151200,
ORGLA10G0152400, ORGLA10G0153900, ORGLA10G0157500, ORGLA11G0009500, ORGLA11G0027400, ORGLA11G0034500, ORGLA11G0043600, ORGLA11G0048300, ORGLA11G0055800, ORGLA11G0059600, ORGLA11G0063600, ORGLA11G0067500, ORGLA11G0083100, ORGLA11G0083600, ORGLA11G0083900, ORGLA11G0087700, ORGLA11G0099100, ORGLA11G0104700, ORGLA11G0112000, ORGLA11G0128000, ORGLA11G0129200, ORGLA11G0129900, ORGLA11G0130300, ORGLA11G0139600, ORGLA11G0143300,
ORGLA11G0154900, ORGLA11G0156100, ORGLA11G0172300, ORGLA11G0185700, ORGLA11G0191600, ORGLA11G0208900, ORGLA11G0221100, ORGLA12G0036200, ORGLA12G0050000, ORGLA12G0051100, ORGLA12G0053400, ORGLA12G0055300, ORGLA12G0060100, ORGLA12G0060700, ORGLA12G0068400, ORGLA12G0072400, ORGLA12G0080300, ORGLA12G0094900, ORGLA12G0107700, ORGLA12G0113900, ORGLA12G0114300, ORGLA12G0116300, ORGLA12G0130800, ORGLA12G0134200, ORGLA12G0166000,
psbB
